A KEGG organism pathway
Organism: Lysinibacter sp. HNR (Prokaryotes > Bacteria > Actinomycetota > Lysinibacter)
The steps and any description are KEGG's general ones. This genome's genes are matched to them by orthology.
Only part of this genome's gene assignments is listed here.

Reactions:
di-trans,poly-cis-Undecaprenyl diphosphate => di-trans,poly-cis-Undecaprenyl phosphate. di-trans,poly-cis-Undecaprenyl diphosphate + H2O <=> di-trans,poly-cis-Undecaprenyl phosphate + Orthophosphate (R05627, EC 3.6.1.27). Catalysed by undecaprenyl-diphosphatase: FrondiHNR_06885.
UDP-N-acetyl-D-glucosamine + di-trans,poly-cis-Undecaprenyl phosphate => N-Acetyl-alpha-D-glucosaminyl-diphospho-ditrans,octacis-undecaprenol. UDP-N-acetyl-D-glucosamine + di-trans,poly-cis-Undecaprenyl phosphate <=> N-Acetyl-alpha-D-glucosaminyl-diphospho-ditrans,octacis-undecaprenol + UMP (R12859, EC 2.7.8.33). Catalysed by UDP-GlcNAc:undecaprenyl-phosphate/decaprenyl-phosphate GlcNAc-1-phosphate transferase: FrondiHNR_09110.

Name of this pathway: Teichoic acid biosynthesis - Lysinibacter sp. HNR
KEGG pathway lyh00552
Class: Metabolism > Glycan biosynthesis and metabolism

Teichoic acids (TAs) are a class of cell surface glycopolymers found in the cell wall of Gram-positive bacteria. They are anionic polymers consisting of glycerol phosphate (GroP) or ribitol phosphate (RboP) repeat units linked by phosphodiester bonds. There are two types of teichoic acids: wall teichoic acid (WTA), which is attached to peptidoglycan by a disaccharide linkage unit, and lipoteichoic acid (LTA), which is attached to the plasma membrane by the Glc-DAG anchor. The repat units of both WTA and LTA may further be modified by glycosyl residues and/or D-alanine esters, generating structural variations.
